Organism: Qingshengfaniella alkalisoli. Proteins placed by automatic annotation (unreviewed entries).

Sub-pathway: L-homocysteine from O-succinyl-L-homoserine
Step 1 of 1. Genes: metZ (FPZ52_05425, A0A5B8IX40)
  O-succinyl-L-homoserine + hydrogen sulfide = L-homocysteine + succinate [RHEA:27826]

Sub-pathway: L-homoserine from L-aspartate
Step 1 of 3: aspartate kinase (EC 2.7.2.4). Genes: FPZ52_07650 (A0A5B8I755)
  L-aspartate + ATP = 4-phospho-L-aspartate + ADP [RHEA:23776]
Step 2 of 3: aspartate-semialdehyde dehydrogenase (EC 1.2.1.11). Genes: asd (FPZ52_09235, A0A5B8I7J8)
  L-aspartate 4-semialdehyde + phosphate + NADP(+) = 4-phospho-L-aspartate + NADPH + H(+) [RHEA:24284]

Sub-pathway: L-methionine from L-homocysteine (MetE route)
Step 1 of 1: 5-methyltetrahydropteroyltriglutamate--homocysteine S-methyltransferase (EC 2.1.1.14). Genes: metE (FPZ52_13530, A0A5B8IYC2)
  5-methyltetrahydropteroyltri-L-glutamate + L-homocysteine = tetrahydropteroyltri-L-glutamate + L-methionine [RHEA:21196]

Sub-pathway: L-methionine from L-homocysteine (MetH route)
Step 1 of 1: methionine synthase (EC 2.1.1.13). Genes: metH (FPZ52_08540, A0A5B8IVM0)
  (6S)-5-methyl-5,6,7,8-tetrahydrofolate + L-homocysteine = (6S)-5,6,7,8-tetrahydrofolate + L-methionine [RHEA:11172]

Sub-pathway: O-acetyl-L-homoserine from L-homoserine
Step 1 of 1: homoserine O-acetyltransferase (EC 2.3.1.31). Genes: metAA (FPZ52_04345, A0A5B8ITL0)
  L-homoserine + acetyl-CoA = O-acetyl-L-homoserine + CoA [RHEA:13701]

Not placed at a step:
Other members. Genes: FPZ52_03925 (A0A5B8IVH2)

Pathway: L-methionine biosynthesis via de novo pathway (amino-acid biosynthesis) in Qingshengfaniella alkalisoli.
